Organism: Lactuca sativa
Source: MapMan bin assignment (PLAZA 5.0)

Calcium-dependent activator (1):
Lsat_1_v5_gn_8_5161

Protein kinase (2):
Lsat_1_v5_gn_8_58460, Lsat_1_v5_gn_7_45060

Calcium-dependent regulatory protein (1):
Lsat_1_v5_gn_4_95321

MapMan bin: External stimuli response > salinity > SOS (Salt Overly Sensitive) signalling pathway > SOS3-SOS2 signalling
Identifier: 26.6.1.1
Parent bin: External stimuli response > salinity > SOS (Salt Overly Sensitive) signalling pathway
Child terms with annotated genes: External stimuli response > salinity > SOS (Salt Overly Sensitive) signalling pathway > SOS3-SOS2 signalling > calcium-dependent SOS2 activator (SOS3) (1); External stimuli response > salinity > SOS (Salt Overly Sensitive) signalling pathway > SOS3-SOS2 signalling > protein kinase (SOS2) (2); External stimuli response > salinity > SOS (Salt Overly Sensitive) signalling pathway > SOS3-SOS2 signalling > calcium-dependent regulatory protein (SCaBP8/CBL10) (1)
